Target: Loxhd1
Organism: Rattus norvegicus (translated from human by orthology)
Evidence: text mining, prediction, high-throughput screens or automatic expansion of pathway diagrams; not curated as such by hand
Identifier: D4A3A1

Text-mined or predicted regulation:
Transcription factors without a cited paper, each regulates transcription of Loxhd1: A0A8I5ZMQ8, Egr1, Fos, Foxa1, Hnf4a, Prdm14, Tp53 [PAZAR, DoRothEA confidence D]; Ets1 [ARACNe-GTEx, PAZAR, DoRothEA confidence D]; Myc [ENCODE-proximal]; Tfap2c [JASPAR, PAZAR, DoRothEA confidence C]